Organism: Paracoccus liaowanqingii. Proteins placed by automatic annotation (unreviewed entries).

Member: glucose-1-phosphate adenylyltransferase (EC 2.7.7.27). Genes: glgC (E4L95_11945, A0A4V1BIL6)
  alpha-D-glucose 1-phosphate + ATP + H(+) = ADP-alpha-D-glucose + diphosphate [RHEA:12120]
Member: starch synthase (EC 2.4.1.21). Genes: glgA (E4L95_11950, A0A4Z1CBR0)
  [(1->4)-alpha-D-glucosyl](n) + ADP-alpha-D-glucose = [(1->4)-alpha-D-glucosyl](n+1) + ADP + H(+) [RHEA:18189]
Other members. Genes: glgB (E4L95_11940, A0A4Z1C8V0), glgB (E4L95_06520, A0A4Z1CLV4)

Pathway: glycogen biosynthesis (glycan biosynthesis) in Paracoccus liaowanqingii.
